A KEGG organism pathway
Organism: Pseudarthrobacter quantipunctorum (Prokaryotes > Bacteria > Actinomycetota > Pseudarthrobacter)
Genes are placed on KEGG's reference pathway by orthology. The organism may not use every step.
Only part of this genome's gene assignments is listed here.

[Reactions]
* Acetyl-CoA <=> Acetyl phosphate. Acetyl-CoA + Orthophosphate <=> CoA + Acetyl phosphate (R00230, EC 2.3.1.8). Catalysed by phosphate acetyltransferase: pta (WHH00_03310).
* L-Alanine <=> Pyruvate. L-Alanine + NAD+ + H2O <=> Pyruvate + Ammonia + NADH + H+ (R00396, EC 1.4.1.1). Catalysed by alanine dehydrogenase: ald (WHH00_19230).

The pathway described above: Taurine and hypotaurine metabolism - Pseudarthrobacter quantipunctorum
KEGG pathway pqa00430
Class: Metabolism > Metabolism of other amino acids

[Modules complete in this genome]
* Phosphate acetyltransferase-acetate kinase pathway, acetyl-CoA => acetate (M00579)
